superpathway of isoleucine and valine biosynthesis

Organism: Brachypodium distachyon
Source: BrachypodiumCyc table of 20230103 (computationally predicted pathway/genome database)

Reaction steps:
[L-valine biosynthesis]
1. H+ + 2 pyruvate => (S)-2-acetolactate + CO2 (EC 2.2.1.6; ACETOLACTSYN-RXN)
   enzyme: acetolactate synthase, encoded by Bradi3g44130, Bradi3g48370, Bradi4g20840, Bradi5g08220
2. (S)-2-acetolactate + NADPH + H+ => (2R)-2,3-dihydroxy-3-methylbutanoate + NADP+ (EC 1.1.1.86; ACETOLACTREDUCTOISOM-RXN)
   enzyme: (2R)-2,3-dihydroxy-3-methylbutanoate:NADP+ oxidoreductase (isomerizing), encoded by Bradi2g15790, Bradi2g45330
3. (2R)-2,3-dihydroxy-3-methylbutanoate => 3-methyl-2-oxobutanoate + H2O (EC 4.2.1.9; DIHYDROXYISOVALDEHYDRAT-RXN)
   enzyme: 2,3-dihydroxy-isovalerate dehydratase, encoded by Bradi3g42960
4. L-glutamate + 3-methyl-2-oxobutanoate <=> L-valine + 2-oxoglutarate (EC 2.6.1.42; BRANCHED-CHAINAMINOTRANSFERVAL-RXN)
   no enzyme is linked to this step in the database
[L-isoleucine biosynthesis I (from threonine)]
5. L-threonine => (Z)-2-aminobutenoate + H2O (RXN-15122)
   enzyme: enzyme, encoded by Bradi1g11490, Bradi3g45427
6. (Z)-2-aminobutenoate => 2-iminobutanoate (RXN-15121; spontaneous)
7. 2-iminobutanoate + H2O => 2-oxobutanoate + ammonium (EC 3.5.99.10; RXN-15123; spontaneous)
   follows step 5
8. H+ + pyruvate + 2-oxobutanoate => (S)-2-aceto-2-hydroxybutanoate + CO2 (EC 2.2.1.6; ACETOOHBUTSYN-RXN)
   no enzyme is linked to this step in the database
   follows step 5
9. H+ + (S)-2-aceto-2-hydroxybutanoate + NADPH => (R)-2,3-dihydroxy-3-methylpentanoate + NADP+ (EC 1.1.1.86; ACETOOHBUTREDUCTOISOM-RXN)
   no enzyme is linked to this step in the database
10. (R)-2,3-dihydroxy-3-methylpentanoate => (3S)-3-methyl-2-oxopentanoate + H2O (EC 4.2.1.9; DIHYDROXYMETVALDEHYDRAT-RXN)
   no enzyme is linked to this step in the database
11. L-glutamate + (3S)-3-methyl-2-oxopentanoate => L-isoleucine + 2-oxoglutarate (EC 2.6.1.42; BRANCHED-CHAINAMINOTRANSFERILEU-RXN)
   no enzyme is linked to this step in the database

Genes (9): Bradi3g44130, Bradi3g48370, Bradi4g20840, Bradi5g08220, Bradi2g15790, Bradi2g45330, Bradi3g42960, Bradi1g11490, Bradi3g45427

Identifier: ILE-VAL-PWY
Pathway class: Amino acid families
Sub-pathways: L-isoleucine biosynthesis I (from threonine); L-valine biosynthesis
Evidence in the reference record: computational
